Pathway: Aminobenzoate degradation - Deinococcus peraridilitoris
KEGG pathway dpd00627
Organism: Deinococcus peraridilitoris (Prokaryotes > Bacteria > Deinococcota > Deinococcus)
The steps and any description are KEGG's general ones. This genome's genes are matched to them by orthology.
Only part of this genome's gene assignments is listed here.
Class: Metabolism > Xenobiotics biodegradation and metabolism

Reactions:
Benzoyl phosphate => Benzoate. Benzoyl phosphate + H2O <=> Benzoate + Orthophosphate (R01421, EC 3.6.1.7). Catalysed by acylphosphatase: Deipe_3732.
